MapMan bin: Protein modification > targeting peptide maturation > mitochondrion > targeting peptid degrading peptidase (PreP)
Species: Triticum aestivum
Database: MapMan bin assignment (PLAZA 5.0)
Identifier: 18.11.2.6
Parent bin: Protein modification > targeting peptide maturation > mitochondrion

Genes assigned to this bin (3):
- LOC123128427 (presequence protease 1, chloroplastic/mitochondrial)
- LOC123138297 (presequence protease 1, chloroplastic/mitochondrial)
- LOC123145549 (presequence protease 1, chloroplastic/mitochondrial)
